Organism: Arabidopsis thaliana
Source: MapMan bin assignment (PLAZA 5.0)

Genes assigned to this bin (2):
- IRT1 (iron-regulated transporter 1)
- IRT2 (iron regulated transporter 2)

MapMan bin: Nutrient uptake > metal homeostasis > reduction-based strategy uptake > iron/zinc/manganese/cobalt cation uptake transporter (IRT)
Identifier: 25.4.1.2
Parent bin: Nutrient uptake > metal homeostasis > reduction-based strategy uptake
